A KEGG organism pathway
Organism: Capra hircus (goat) (Eukaryotes > Animals > Mammals > Artiodactyla)
The steps and any description are KEGG's general ones. This genome's genes are matched to them by orthology.

Interactions and regulation (reference wiring, genes placed by orthology):
Key: -> activation, -| inhibition, => induced expression, =| repressed expression, --- binding, -+- dissociation, ..> indirect effect, -/- lost interaction, ... state change.
LAMA1/LAMA2 --- DAG1
DAG1 --- DAG1
DAG1 --- DMD
DMD --- ACTG1/ACTB
ITGB1 group (ITGB1, ITGB3, ITGB4, ITGB5, ITGB6, ITGB7, ITGB8) --- ACTG1/ACTB
SSPN --- the complex of SGCD + SGCG/SGCZ + SGCB + SGCA/SGCE
DTNA --- the complex of SNTA1/SNTB1/SNTB2 + NOS1 + DMD
CAV3 --- NOS1
TNNC1 --- TNNI3; TNNT2
TNNT2 --- TNNI3; TPM1 group (TPM1, TPM2, TPM3, TPM4)
TNNI3 --- ACTC1
ACTC1 --- TPM1 group; 102181869 [MYH6_7]/106502520 [MYH6_7]
102181869 [MYH6_7]/106502520 [MYH6_7] --- MYL3; MYL2
MYBPC3 --- 102181869 [MYH6_7]/106502520 [MYH6_7]

Genes:
102171917: angiotensin-converting enzyme isoform X1 [K01283; EC 3.4.15.1]
106503207: angiotensin-converting enzyme [K01283; EC 3.4.15.1]
TNF (100861232): tumor necrosis factor [K03156]
CACNA1C (100861292): voltage-dependent L-type calcium channel subunit alpha-1C isoform X1 [K04850]
CACNA1D (102174706): voltage-dependent L-type calcium channel subunit alpha-1D [K04851]
CACNA1F (102189746): voltage-dependent L-type calcium channel subunit alpha-1F isoform X1 [K04853]
CACNA1S (102176151): voltage-dependent L-type calcium channel subunit alpha-1S [K04857]
CACNA2D1 (102183035): voltage-dependent calcium channel alpha-2/delta-1 [K04858]
CACNA2D2 (102175908): voltage-dependent calcium channel alpha-2/delta-2 [K04859]
CACNA2D3 (102172849): voltage-dependent calcium channel alpha-2/delta-3 [K04860]
CACNA2D4 (102176592): voltage-dependent calcium channel alpha-2/delta-4 [K04861]
CACNB1 (102178206): voltage-dependent calcium channel beta-1 [K04862]
CACNB2 (102182803): voltage-dependent calcium channel beta-2 [K04863]
CACNB3 (102182201): voltage-dependent calcium channel beta-3 [K04864]
CACNB4 (102179332): voltage-dependent calcium channel beta-4 [K04865]
CACNG1 (106503290): voltage-dependent calcium channel gamma-1 [K04866]
CACNG2 (102174727): voltage-dependent calcium channel gamma-2 [K04867]
CACNG3 (102172403): voltage-dependent calcium channel gamma-3 [K04868]
106503294: voltage-dependent calcium channel gamma-4 [K04869]
CACNG4 (108638201): voltage-dependent calcium channel gamma-4 [K04869]
CACNG5 (102181161): voltage-dependent calcium channel gamma-5 [K04870]
CACNG6 (102176552): voltage-dependent calcium channel gamma-6 [K04871]
CACNG7 (102176258): voltage-dependent calcium channel gamma-7 [K04872]
CACNG8 (108638090): voltage-dependent calcium channel gamma-8 [K04873]
RYR2 (102180565): ryanodine receptor 2 [K04962]
IL6 (100860785): interleukin-6 precursor [K05405]
IGF1 (100860838): insulin-like growth factor I precursor [K05459]
LAMA1 (102176003): laminin subunit alpha-1 isoform X1 [K05637]
LAMA2 (102187050): laminin subunit alpha-2 isoform X1 [K05637]
ACTG1 (100860883): actin, cytoplasmic 2 [K05692]
ACTB (102179831): actin, cytoplasmic 1 [K05692]
ITGB1 (102178060): integrin beta-1 precursor [K05719]
SLC8A2 (102171644): sodium/calcium exchanger 2 [K05849]
SLC8A3 (102177443): sodium/calcium exchanger 3 isoform X1 [K05849]
SLC8A1 (102181964): sodium/calcium exchanger 1 isoform X1 [K05849]
ATP2A2 (102174960): sarcoplasmic/endoplasmic reticulum calcium ATPase 2 [K05853; EC 7.2.2.10]
ATP2A3 (102180626): sarcoplasmic/endoplasmic reticulum calcium ATPase 3 isoform X1 [K05853; EC 7.2.2.10]
ATP2A1 (102187450): sarcoplasmic/endoplasmic reticulum calcium ATPase 1 isoform X1 [K05853; EC 7.2.2.10]
TNNC1 (100860954): troponin C, slow skeletal and cardiac muscles [K05865]
DAG1 (102178403): dystroglycan 1 [K06265]
ITGA2B (102183451): integrin alpha-IIb isoform X1 [K06476]
ITGA1 (102172761): integrin alpha-1 [K06480]
ITGA2 (102172198): integrin alpha-2 [K06481]
ITGA3 (102185499): integrin alpha-3 [K06482]
ITGA4 (102183190): integrin alpha-4 [K06483]
ITGA5 (102176587): integrin alpha-5 [K06484]
ITGA6 (102186530): integrin alpha-6 isoform X1 [K06485]
ITGAV (102187813): integrin alpha-V precursor [K06487]
ITGB3 (102169417): integrin beta-3 [K06493]
ITGB4 (102191175): integrin beta-4 isoform X1 [K06525]
ITGA7 (102169839): integrin alpha-7 isoform X1 [K06583]
ITGA8 (102181695): integrin alpha-8 isoform X1 [K06584]
ITGA9 (102174073): integrin alpha-9 [K06585]
ITGA10 (102185415): integrin alpha-10 isoform X1 [K06586]
ITGA11 (102171074): integrin alpha-11 isoform X1 [K06587]
ITGB5 (102173608): integrin beta-5 [K06588]
ITGB6 (102188539): integrin beta-6 precursor [K06589]
ITGB7 (102180190): integrin beta-7 isoform X1 [K06590]
ITGB8 (102191301): integrin beta-8 isoform X2 [K06591]
PRKAA2 (102171295): 5'-AMP-activated protein kinase catalytic subunit alpha-2 [K07198; EC 2.7.11.31]
PRKAA1 (102181338): 5'-AMP-activated protein kinase catalytic subunit alpha-1 isoform X1 [K07198; EC 2.7.11.31]
PRKAB2 (102169928): 5'-AMP-activated protein kinase subunit beta-2 [K07199]
PRKAB1 (102181705): 5'-AMP-activated protein kinase subunit beta-1 [K07199]
PRKAG3 (100861301): 5'-AMP-activated protein kinase subunit gamma-3 [K07200]
PRKAG1 (102179737): 5'-AMP-activated protein kinase subunit gamma-1 [K07200]
PRKAG2 (102180727): 5'-AMP-activated protein kinase subunit gamma-2 isoform X1 [K07200]
DES (102180712): desmin [K07610]
TPM3 (102179435): tropomyosin alpha-3 chain isoform X2 [K09290]
AGT (102187651): angiotensinogen [K09821]
MYL2 (102179873): myosin regulatory light chain 2, ventricular/cardiac muscle isoform [K10351]
DMD (102168618): dystrophin [K10366]
TPM1 (102173472): tropomyosin alpha-1 chain isoform X15 [K10373]
TPM2 (102178827): tropomyosin beta chain isoform X3 [K10374]
TPM4 (102180482): tropomyosin alpha-4 chain isoform X1 [K10375]
TNNI3 (100860775): troponin I, cardiac muscle [K12044]
TNNT2 (102185261): troponin T, cardiac muscle [K12045]
ACTC1 (102170606): actin, alpha cardiac muscle 1 [K12314]
SGCD (102174655): delta-sarcoglycan [K12563]
SGCG (102169305): gamma-sarcoglycan [K12564]
SGCA (102184468): alpha-sarcoglycan [K12565]
SGCB (102169269): beta-sarcoglycan [K12566]
TTN (102173234): titin isoform X1 [K12567; EC 2.7.11.1]
MYBPC3 (102186137): myosin-binding protein C, cardiac-type [K12568]
EMD (102176320): emerin [K12569]
LMNA (102175347): lamin [K12641]
MYL3 (102175068): myosin light chain 3 [K12749]
CAV3 (102189719): caveolin-3 [K12959]
NOS1 (102185490): nitric oxide synthase, brain [K13240; EC 1.14.13.39]
TGFB1 (102191364): transforming growth factor beta-1 proprotein precursor [K13375]
TGFB2 (100861228): transforming growth factor beta-2 isoform X1 [K13376]
TGFB3 (102189962): transforming growth factor beta-3 [K13377]
EDN1 (102175912): endothelin-1 isoform X1 [K16366]
102181869: myosin-7 [K17751]
106502520: myosin-6 [K17751]
SSPN (102171222): sarcospan [K22194]
SNTA1 (102172170): alpha-syntrophin [K24063]
SNTB1 (102178375): beta-syntrophin [K24064]
SNTB2 (102182339): beta-syntrophin [K24064]
DTNA (102177114): dystrobrevin alpha [K26998]
SGCE (102187186): epsilon-sarcoglycan [K27061]
SGCZ (102172034): zeta-sarcoglycan [K27062]

Name of this pathway: Hypertrophic cardiomyopathy - Capra hircus (goat)
KEGG pathway chx05410
Class: Human Diseases > Cardiovascular disease

Hypertrophic cardiomyopathy (HCM) is a primary myocardial disorder with an autosomal dominant pattern of inheritance that is characterized by hypertrophy of the left ventricles with histological features of myocyte hypertrophy, myfibrillar disarray, and interstitial fibrosis. HCM is one of the most common inherited cardiac disorders, with a prevalence in young adults of 1 in 500. Hundreds of mutations in the genes that encode protein constituents of the sarcomere have been identified in HCM. These mutations increase the Ca2+ sensitivity of cardiac myofilaments. Increased myofilament Ca2+ sensitivity is expected to increase the ATP utilization by actomyosin at submaximal Ca2+ concentrations, which might cause an imbalance in energy supply and demand in the heart under severe stress. The inefficient use of ATP suggests that an inability to maintain normal ATP levels could be the central abnormality. This theory might be supported by the discovery of the role of a mutant PRKAG2 gene in HCM, which in active form acts as a central sensing mechanism protecting cells from depletion of ATP supplies. The increase in the myfilament Ca2+ sensitivity well account for the diastolic dysfunction of model animals as well as human patients of HCM. It has been widely proposed that left ventricular hypertrophy is not a primary manifestation but develops as compensatory response to sarcomere dysfunction.
